MapMan bin: Lipid metabolism > lipid degradation
Species: Trifolium pratense
Database: MapMan bin assignment (PLAZA 5.0)
Identifier: 5.7
Parent bin: Lipid metabolism
Child terms with annotated genes: Lipid metabolism > lipid degradation > triacylglycerol lipase activities (26); Lipid metabolism > lipid degradation > phospholipase activities (49); Lipid metabolism > lipid degradation > fatty acid degradation (35); Lipid metabolism > lipid degradation > glycerol metabolism (9); Lipid metabolism > lipid degradation > sphingolipid degradation (11)

Lipid metabolism > lipid degradation > triacylglycerol lipase activities (26):
TPR.G15172, TPR.G15991, TPR.G16003, TPR.G2103, TPR.G25636, TPR.G26840, TPR.G27509, TPR.G27960, TPR.G28867, TPR.G28884, TPR.G30706, TPR.G31411, TPR.G32081, TPR.G32105, TPR.G32406, TPR.G32469, TPR.G3257, TPR.G32719, TPR.G33073, TPR.G33549, TPR.G34014, TPR.G36279, TPR.G3754, TPR.G38335, TPR.G4442,
TPR.G9722

Lipid metabolism > lipid degradation > phospholipase activities (49):
TPR.G10531, TPR.G10548, TPR.G11751, TPR.G13683, TPR.G14108, TPR.G14217, TPR.G16278, TPR.G17583, TPR.G17701, TPR.G17799, TPR.G1906, TPR.G19586, TPR.G19782, TPR.G21161, TPR.G21274, TPR.G22308, TPR.G22824, TPR.G23106, TPR.G24383, TPR.G25358, TPR.G25451, TPR.G25733, TPR.G26573, TPR.G27552, TPR.G30097,
TPR.G3103, TPR.G31428, TPR.G31924, TPR.G32143, TPR.G33120, TPR.G33158, TPR.G35489, TPR.G36182, TPR.G37012, TPR.G37287, TPR.G37777, TPR.G38662, TPR.G40332, TPR.G40549, TPR.G4808, TPR.G5735, TPR.G5740, TPR.G5754, TPR.G6607, TPR.G7913, TPR.G9713, TPR.G9788, TPR.G9862, TPR.G9926

Lipid metabolism > lipid degradation > fatty acid degradation (35):
- TPR.G10095
- TPR.G16892
- TPR.G38109
- TPR.G25121
- TPR.G28860
- TPR.G28902
- TPR.G12698
- TPR.G10042
- TPR.G8650
- TPR.G2312
- TPR.G2326
- TPR.G27953
- TPR.G417
- TPR.G25125
- TPR.G26039
- TPR.G9418
- TPR.G38336
- TPR.G13562
- TPR.G21293
- TPR.G5630
- TPR.G1067
- TPR.G4232
- TPR.G5499
- TPR.G753
- TPR.G8416
- TPR.G2288
- TPR.G4627
- TPR.G20717
- TPR.G34856
- TPR.G15482
- TPR.G3181
- TPR.G29043
- TPR.G12891
- TPR.G13211
- TPR.G19059

Lipid metabolism > lipid degradation > glycerol metabolism (9):
TPR.G12167 TPR.G20251 TPR.G5369 TPR.G18244 TPR.G38613 TPR.G7608 TPR.G38684 TPR.G38649 TPR.G5384

Lipid metabolism > lipid degradation > sphingolipid degradation (11):
TPR.G1237, TPR.G13000, TPR.G14382, TPR.G1596, TPR.G26666, TPR.G2913, TPR.G30126, TPR.G3071, TPR.G36758, TPR.G37038, TPR.G37127
